Organism: Methyloceanibacter stevinii. Proteins placed by automatic annotation (unreviewed entries).

Member: 6-carboxytetrahydropterin synthase (EC 4.1.2.50). Genes: AUC70_06795 (A0A1E3VLI6)
  7,8-dihydroneopterin 3'-triphosphate + H2O = 6-carboxy-5,6,7,8-tetrahydropterin + triphosphate + acetaldehyde + 2 H(+) [RHEA:27966]
Member: 7-carboxy-7-deazaguanine synthase (EC 4.3.99.3). Genes: queE (AUC70_06800, A0A1E3VLG3)
  6-carboxy-5,6,7,8-tetrahydropterin + H(+) = 7-carboxy-7-carbaguanine + NH4(+) [RHEA:27974]

Pathway: 7-cyano-7-deazaguanine biosynthesis (purine metabolism) in Methyloceanibacter stevinii.
